Pathway: Pyruvate metabolism - Enterobacter dykesii
KEGG pathway edy00620
Organism: Enterobacter dykesii (Prokaryotes > Bacteria > Enterobacteria > Enterobacter)
Derived from the reference map by orthology, which does not show that the pathway is active here.
Class: Metabolism > Carbohydrate metabolism

Pyruvate oxidation, pyruvate => acetyl-CoA (module M00307, complete in this genome):
1) Pyruvate + Thiamin diphosphate => 2-(alpha-Hydroxyethyl)thiamine diphosphate. Pyruvate + Thiamin diphosphate <=> 2-(alpha-Hydroxyethyl)thiamine diphosphate + CO2 (R00014, EC 1.2.4.1). Catalysed by pyruvate dehydrogenase E1 component: aceE (F0320_03420).
2) 2-(alpha-Hydroxyethyl)thiamine diphosphate + Enzyme N6-(lipoyl)lysine <=> [Dihydrolipoyllysine-residue acetyltransferase] S-acetyldihydrolipoyllysine + Thiamin diphosphate (R03270, EC 1.2.4.1). Catalysed by pyruvate dehydrogenase E1 component: aceE.
3) [Dihydrolipoyllysine-residue acetyltransferase] S-acetyldihydrolipoyllysine <=> Acetyl-CoA + Enzyme N6-(dihydrolipoyl)lysine. Acetyl-CoA + Enzyme N6-(dihydrolipoyl)lysine <=> CoA + [Dihydrolipoyllysine-residue acetyltransferase] S-acetyldihydrolipoyllysine (R02569, EC 2.3.1.12). Catalysed by pyruvate dehydrogenase E2 component (dihydrolipoyllysine-residue acetyltransferase): aceF (F0320_03425).
- Alternative to steps 1-3: Pyruvate => Acetyl-CoA. Pyruvate + CoA + NAD+ <=> Acetyl-CoA + CO2 + NADH + H+ (R00209, EC 1.2.1.104). Catalysed by pyruvate dehydrogenase E1 component: aceE; dihydrolipoyl dehydrogenase: lpdA (F0320_03430); pyruvate dehydrogenase E2 component (dihydrolipoyllysine-residue acetyltransferase): aceF. Alternatively: 2 Reduced ferredoxin + Acetyl-CoA + CO2 + 2 H+ <=> 2 Oxidized ferredoxin + Pyruvate + CoA (R01196, EC 1.2.7.1). Catalysed by pyruvate-ferredoxin/flavodoxin oxidoreductase: nifJ (F0320_11580). Alternatively: Pyruvate + CoA + Oxidized flavodoxin <=> Acetyl-CoA + CO2 + Reduced flavodoxin (R10866, EC 1.2.8.1). Catalysed by pyruvate-ferredoxin/flavodoxin oxidoreductase: nifJ.
4) Enzyme N6-(dihydrolipoyl)lysine <=> Enzyme N6-(lipoyl)lysine. Enzyme N6-(dihydrolipoyl)lysine + NAD+ <=> Enzyme N6-(lipoyl)lysine + NADH + H+ (R07618, EC 1.8.1.4). Catalysed by dihydrolipoyl dehydrogenase: lpdA.

Phosphate acetyltransferase-acetate kinase pathway, acetyl-CoA => acetate (module M00579, complete in this genome):
1) Acetyl-CoA <=> Acetyl phosphate. Acetyl-CoA + Orthophosphate <=> CoA + Acetyl phosphate (R00230, EC 2.3.1.8). Catalysed by phosphate acetyltransferase: pta (F0320_15075).
2) Acetyl phosphate <=> Acetate. ATP + Acetate <=> ADP + Acetyl phosphate (R00315, EC 2.7.2.1). Catalysed by acetate kinase: ackA (F0320_15070).

CAM (Crassulacean acid metabolism), dark (module M00168, complete in this genome):
1) Phosphoenolpyruvate + CO2 => Oxaloacetate. Orthophosphate + Oxaloacetate <=> H2O + Phosphoenolpyruvate + CO2 (R00345, EC 4.1.1.31). Catalysed by phosphoenolpyruvate carboxylase: ppc (F0320_21060).
2) Oxaloacetate <=> (S)-Malate. (S)-Malate + NAD+ <=> Oxaloacetate + NADH + H+ (R00342, EC 1.1.1.37). Catalysed by malate dehydrogenase: mdh (F0320_19320).

Further reactions:
- (S)-Malate <=> Pyruvate + CO2. (S)-Malate + NADP+ <=> Pyruvate + CO2 + NADPH + H+ (R00216, EC 1.1.1.40). Catalysed by malate dehydrogenase (oxaloacetate-decarboxylating)(NADP+): maeB (F0320_15660).
- Pyruvate <=> Phosphoenolpyruvate. ATP + Pyruvate + H2O <=> AMP + Phosphoenolpyruvate + Orthophosphate (R00199, EC 2.7.9.2). Catalysed by pyruvate, water dikinase: ppsA (F0320_08785).
- Phosphoenolpyruvate => Pyruvate. ATP + Pyruvate <=> ADP + Phosphoenolpyruvate (R00200, EC 2.7.1.40). Catalysed by pyruvate kinase: pykF (F0320_08895), pyk (F0320_13110).
- Acetyl phosphate => Acetate. Acetyl phosphate + H2O <=> Acetate + Orthophosphate (R00317, EC 3.6.1.7). Catalysed by acylphosphatase: yccX (F0320_07255).
- Acetyl-CoA + Formate <=> Pyruvate. Acetyl-CoA + Formate <=> CoA + Pyruvate (R00212, EC 2.3.1.54). Catalysed by formate C-acetyltransferase: pflB (F0320_06960), pflB (F0320_18795).
- Acetate <=> Acetyl adenylate. ATP + Acetate <=> Diphosphate + Acetyl adenylate (R00316, EC 6.2.1.1). Catalysed by acetyl-CoA synthetase: acs (F0320_01520).
- Acetyl adenylate <=> Acetyl-CoA. Acetyl adenylate + CoA <=> AMP + Acetyl-CoA (R00236, EC 6.2.1.1). Catalysed by acetyl-CoA synthetase: acs.
- Acetyl-CoA => Acetoacetyl-CoA. 2 Acetyl-CoA <=> CoA + Acetoacetyl-CoA (R00238, EC 2.3.1.9). Catalysed by acetyl-CoA C-acetyltransferase: F0320_08725, F0320_17575.
- Acetyl-CoA => (S)-Malate. (S)-Malate + CoA <=> Acetyl-CoA + H2O + Glyoxylate (R00472, EC 2.3.3.9). Catalysed by malate synthase: aceB (F0320_01070).
- (S)-Malate <=> Pyruvate. (S)-Malate + NAD+ <=> Pyruvate + CO2 + NADH + H+ (R00214, EC 1.1.1.38). Catalysed by malate dehydrogenase (oxaloacetate-decarboxylating): F0320_11125, F0320_11380.
- Pyruvate => Acetate. Pyruvate + Ubiquinone + H2O <=> Acetate + Ubiquinol + CO2 (R03145, EC 1.2.5.1). Catalysed by pyruvate dehydrogenase (quinone): poxB (F0320_06810).
- Acetyl-CoA => Malonyl-CoA. ATP + Acetyl-CoA + HCO3- <=> ADP + Orthophosphate + Malonyl-CoA (R00742, EC 6.4.1.2). Catalysed by acetyl-CoA carboxylase, biotin carboxylase subunit: accC (F0320_19440); acetyl-CoA carboxylase carboxyl transferase subunit alpha: accA (F0320_03730); acetyl-CoA carboxylase carboxyl transferase subunit beta: accD (F0320_15210); acetyl-CoA carboxylase biotin carboxyl carrier protein: accB (F0320_19435).
- Acetyl-CoA => alpha-Isopropylmalate. alpha-Isopropylmalate + CoA <=> Acetyl-CoA + 3-Methyl-2-oxobutanoic acid + H2O (R01213, EC 2.3.3.13). Catalysed by 2-isopropylmalate synthase: leuA (F0320_03225), leuA (F0320_16830).
- Pyruvate <=> (R)-Lactate. (R)-Lactate + Quinone <=> Pyruvate + Hydroquinone (R11591, EC 1.1.5.12). Catalysed by D-lactate dehydrogenase (quinone): dld (F0320_14515).
- (R)-Lactate <=> Pyruvate. (R)-Lactate + NAD+ <=> Pyruvate + NADH + H+ (R00704, EC 1.1.1.28). Catalysed by D-lactate dehydrogenase (quinone): dld; D-lactate dehydrogenase: F0320_09985.
- Oxaloacetate <=> Phosphoenolpyruvate. ATP + Oxaloacetate <=> ADP + Phosphoenolpyruvate + CO2 (R00341, EC 4.1.1.49). Catalysed by phosphoenolpyruvate carboxykinase (ATP): pckA (F0320_20030).
- Phosphoenolpyruvate => Pyruvate. Nucleoside triphosphate + Pyruvate <=> NDP + Phosphoenolpyruvate (R02320, EC 2.7.1.40). Catalysed by pyruvate kinase: pykF, pyk.
- (S)-Malate <=> Fumarate. (S)-Malate <=> Fumarate + H2O (R01082, EC 4.2.1.2). Catalysed by fumarate hydratase D: fumD (F0320_08925); fumarate hydratase, class I: fumA (F0320_09230), fumA (F0320_13735); fumarate hydratase, class II: fumC (F0320_09235).
- Fumarate => Succinate. Quinone + Succinate <=> Hydroquinone + Fumarate (R02164, EC 1.3.5.1). Catalysed by succinate dehydrogenase flavoprotein subunit: frdA (F0320_01835); succinate dehydrogenase iron-sulfur subunit: F0320_01830; succinate dehydrogenase subunit C: frdC (F0320_01825); succinate dehydrogenase subunit D: frdD (F0320_01820).
- (S)-Malate <=> Oxaloacetate. (S)-Malate + FAD <=> Oxaloacetate + FADH2 (R01257, EC 1.1.5.4). Catalysed by malate dehydrogenase (quinone): mqo (F0320_14805).
- (S)-Lactate => Pyruvate. (S)-Lactate + 2 Ferricytochrome c <=> Pyruvate + 2 Ferrocytochrome c + 2 H+ (R00196, EC 1.1.2.3). Catalysed by L-lactate dehydrogenase (cytochrome): lldD (F0320_00605).
- Ethanol <=> Acetaldehyde. Ethanol + NADP+ <=> Acetaldehyde + NADPH + H+ (R00746, EC 1.1.1.2). Catalysed by alcohol/geraniol dehydrogenase (NADP+): F0320_19250.
- Acetaldehyde <=> Acetyl-CoA. Acetaldehyde + CoA + NAD+ <=> Acetyl-CoA + NADH + H+ (R00228, EC 1.2.1.10). Catalysed by acetaldehyde dehydrogenase / alcohol dehydrogenase: adhE (F0320_12260).
- Acetaldehyde <=> Acetate. Acetaldehyde + NAD+ + H2O <=> Acetate + NADH + H+ (R00710, EC 1.2.1.3). Catalysed by aldehyde dehydrogenase (NAD+): F0320_02560.
- Acetaldehyde <=> Acetate. Acetaldehyde + NADP+ + H2O <=> Acetate + NADPH + H+ (R00711, EC 1.2.1.-). Catalysed by aldehyde dehydrogenase: aldB (F0320_00665).
- Ethanol <=> Acetaldehyde. Ethanol + NAD+ <=> Acetaldehyde + NADH + H+ (R00754, EC 1.1.1.1). Catalysed by S-(hydroxymethyl)glutathione dehydrogenase / alcohol dehydrogenase: F0320_10420; acetaldehyde dehydrogenase / alcohol dehydrogenase: adhE; alcohol dehydrogenase, propanol-preferring: adhP (F0320_11135); alcohol dehydrogenase: fucO (F0320_21320).
- (R)-S-Lactoylglutathione => (R)-Lactate. (R)-S-Lactoylglutathione + H2O <=> Glutathione + (R)-Lactate (R01736, EC 3.1.2.6). Catalysed by hydroxyacylglutathione hydrolase: gloB (F0320_03870), F0320_07075.
- (R)-Lactaldehyde <=> Methylglyoxal. (R)-Lactaldehyde + NAD+ <=> Methylglyoxal + NADH + H+ (R02527, EC 1.1.1.79). Catalysed by glyoxylate/hydroxypyruvate reductase: ghrA (F0320_07630).
- (R)-S-Lactoylglutathione <=> Methylglyoxal. (R)-S-Lactoylglutathione <=> Glutathione + Methylglyoxal (R02530, EC 4.4.1.5). Catalysed by lactoylglutathione lyase: F0320_02505, gloA (F0320_09045).

Other genes on the map:
- ghrB (F0320_00795): (GenBank) glyoxylate/hydroxypyruvate reductase GhrB [K00090; EC 1.1.1.79, 1.1.1.81, 1.1.1.215]
- F0320_12830: fumarylacetoacetate hydrolase family protein [K29029; EC 5.3.2.2]

Modules complete in this genome:
- Phosphate acetyltransferase-acetate kinase pathway, acetyl-CoA => acetate (M00579)
- CAM (Crassulacean acid metabolism), dark (M00168)
- Pyruvate oxidation, pyruvate => acetyl-CoA (M00307)
